Organism: Lolium perenne
Source: MapMan bin assignment (PLAZA 5.0)

Genes assigned to this bin (4):
V3.Lp_chr4_0G22860, V3.Lp_chr4_0G7194, V3.Lp_chr4_0G16018, V3.Lp_chr1_0G9198

MapMan bin: Lipid metabolism > lipid degradation > phospholipase activities > phospholipase A2 activities > phospholipase A2 (sPLA2)
Identifier: 5.7.2.2.1
Parent bin: Lipid metabolism > lipid degradation > phospholipase activities > phospholipase A2 activities
